EMBL GEMs Thauera humireducens SgZ 1: Murein Recycling
Organism: Thauera humireducens SgZ 1
29 reactions and 22 genes.
The model file names no subsystems; reactions are grouped by the subsystem or pathway that their identifiers have in BiGG, VMH, KEGG or MetaCyc, so a group may be only a fragment of its pathway.

1. D alanine D alanine dipeptidase (ALAALAD_1), EC 3.4.13.22
   D-Alanyl-D-alanine + H2O -> 2 D-Alanine  (periplasm)

2. Murein D,D-endopeptidase (murein5px4p) (periplasm) (MDDEP3pp)
   H2O + Two disacharide linked murein units, pentapeptide crosslinked tetrapeptide (A2pm->D-ala) (middle of chain) -> Two linked disacharide pentapeptide and tetrapeptide murein units (uncrosslinked, middle of chain)  (periplasm)
   Genes: WP_004258573.1 or WP_048708079.1

3. Murein D,D-endopeptidase (murein4px4px4p) (periplasm) (MDDEP4pp)
   H2O + Three disacharide linked murein units (tetrapeptide crosslinked tetrapeptide (A2pm->D-ala) & tetrapeptide corsslinked tetrapeptide (A2pm->D-ala)) (middle of chain) -> Three disacharide linked murein units (tetrapeptide crosslinked tetrapeptide (A2pm->D-ala), one uncrosslinked tetrapaptide) (middle of chain)  (periplasm)
   Genes: WP_004258573.1 or WP_048708079.1

4. Murein lytic transglycosylase (murein4px4p4p) (periplasm) (MLTGY4pp)
   Three disacharide linked murein units (tetrapeptide crosslinked tetrapeptide (A2pm->D-ala), one uncrosslinked tetrapaptide) (middle of chain) -> N-Acetyl-D-glucosamine(anhydrous)N-Acetylmuramyl-tetrapeptide + Two disacharide linked murein units, tetrapeptide corsslinked tetrapeptide (A2pm->D-ala) (middle of chain)  (periplasm)
   Genes: WP_004253079.1 or WP_038011391.1 or WP_048703898.1 or WP_048707781.1 or WP_048708713.1 or WP_048709998.1 or WP_048710089.1

5. N-Acetyl-D-glucosamine(anhydrous)N-Acetylmuramyl-tetrapeptide amidase (periplasm) (AGM4PApp)
   N-Acetyl-D-glucosamine(anhydrous)N-Acetylmuramyl-tetrapeptide + H2O -> L-alanine-D-glutamate-meso-2,6-diaminoheptanedioate-D-alanine + N-Acetyl-D-glucosamine(anhydrous)N-Acetylmuramic acid  (periplasm)
   Genes: WP_048704253.1 or WP_048708992.1

6. Tetrapeptide (LalaDgluMdapDala) transport via ABC system (periplasm) (4PEPTabcpp)
   ATP [cytosol] + H2O [cytosol] + L-alanine-D-glutamate-meso-2,6-diaminoheptanedioate-D-alanine [periplasm] -> L-alanine-D-glutamate-meso-2,6-diaminoheptanedioate-D-alanine [cytosol] + ADP [cytosol] + H+ [cytosol] + Phosphate [cytosol]

7. UDP-N-acetylmuramate:L-alanyl-gamma-D-glutamyl-meso-diaminopimelate-D-alanine ligase (UM4PL)
   L-alanine-D-glutamate-meso-2,6-diaminoheptanedioate-D-alanine + ATP + UDP-N-acetylmuramate -> ADP + H+ + Phosphate + UDP-N-acetylmuramoyl-L-alanyl-D-gamma-glutamyl-meso-2,6-diaminopimelate-D-alanine  (cytosol)
   Genes: WP_048708357.1

8. UDP-N-acetylmuramoyl-L-alanyl-D-gamma-glutamyl-meso-2,6-diaminopimelate-D-alanine L,D-carboxypeptidase (UM4PCP)
   H2O + UDP-N-acetylmuramoyl-L-alanyl-D-gamma-glutamyl-meso-2,6-diaminopimelate-D-alanine -> D-Alanine + UDP-N-acetylmuramoyl-L-alanyl-D-gamma-glutamyl-meso-2,6-diaminopimelate  (cytosol)

9. GlcNAc-anhMurNAc transport in via proton symport (periplasm) (AGMt2pp)
   N-Acetyl-D-glucosamine(anhydrous)N-Acetylmuramic acid [periplasm] + H+ [periplasm] -> N-Acetyl-D-glucosamine(anhydrous)N-Acetylmuramic acid [cytosol] + H+ [cytosol]
   Genes: WP_004257567.1

10. N-Acetyl-D-glucosamine(anhydrous)N-Acetylmuramyl beta -1,4-N-acetylglucosaminidase (AGMH)
   N-Acetyl-D-glucosamine(anhydrous)N-Acetylmuramic acid + H2O -> N-Acetyl-D-glucosamine + 1,6-anhydrous-N-Acetylmuramate  (cytosol)
   Genes: WP_048703056.1

11. N-acetylglucosamine kinase (ACGAMK), EC 2.7.1.59
   N-Acetyl-D-glucosamine + ATP -> N-Acetyl-D-glucosamine 6-phosphate + ADP + H+  (cytosol)

12. 1,6-anhydrous-N-Acetylmuramate kinase (ANHMK)
   1,6-anhydrous-N-Acetylmuramate + ATP + H2O -> N-acetylmuramate 6-phosphate + ADP + H+  (cytosol)

13. GlcNAc-anhMurNAc tetrapeptide transport in via proton symport (periplasm) (AGM4Pt2pp)
   N-Acetyl-D-glucosamine(anhydrous)N-Acetylmuramyl-tetrapeptide [periplasm] + H+ [periplasm] -> N-Acetyl-D-glucosamine(anhydrous)N-Acetylmuramyl-tetrapeptide [cytosol] + H+ [cytosol]
   Genes: WP_004257567.1

14. N-Acetyl-D-glucosamine(anhydrous)N-Acetylmuramyl-tetrapeptide amidase (AGM4PA)
   N-Acetyl-D-glucosamine(anhydrous)N-Acetylmuramyl-tetrapeptide + H2O -> L-alanine-D-glutamate-meso-2,6-diaminoheptanedioate-D-alanine + N-Acetyl-D-glucosamine(anhydrous)N-Acetylmuramic acid  (cytosol)
   Genes: WP_048710025.1

15. N-Acetyl-D-glucosamine(anhydrous)N-Acetylmuramyl-tetrapeptide beta -1,4-N-acetylglucosaminidase (AGM4PH)
   N-Acetyl-D-glucosamine(anhydrous)N-Acetylmuramyl-tetrapeptide + H2O -> N-Acetyl-D-glucosamine + 1,6-anhydrous-N-Acetylmuramyl-tetrapeptide  (cytosol)
   Genes: WP_048703056.1

16. Anhydrous-N-Acetylmuramyl-tetrapeptide amidase (AM4PA)
   1,6-anhydrous-N-Acetylmuramyl-tetrapeptide + H2O -> L-alanine-D-glutamate-meso-2,6-diaminoheptanedioate-D-alanine + 1,6-anhydrous-N-Acetylmuramate  (cytosol)
   Genes: WP_048710025.1

17. Murein D,D-endopeptidase (murein4px4p) (periplasm) (MDDEP1pp)
   H2O + Two disacharide linked murein units, tetrapeptide corsslinked tetrapeptide (A2pm->D-ala) (middle of chain) -> Two linked disacharide tetrapeptide murein units (uncrosslinked, middle of chain)  (periplasm)
   Genes: WP_004258573.1 or WP_048708079.1

18. Murein lytic transglycosylase (murein4p4p) (periplasm) (MLTGY1pp)
   Two linked disacharide tetrapeptide murein units (uncrosslinked, middle of chain) -> 2 N-Acetyl-D-glucosamine(anhydrous)N-Acetylmuramyl-tetrapeptide  (periplasm)
   Genes: WP_004253079.1 or WP_038011391.1 or WP_048703898.1 or WP_048707781.1 or WP_048708713.1 or WP_048709998.1 or WP_048710089.1

19. Murein L,D-endopeptidase (murein3px3p) (periplasm) (MLDEP1pp)
   H2O + Two disacharide linked murein units, tripeptide crosslinked tripeptide (A2pm->A2pm) (middle of chain) -> Two linked disacharide tripeptide murein units (uncrosslinked, middle of chain)  (periplasm)
   Genes: WP_004261546.1 or WP_048706459.1 or WP_048707211.1 or WP_048708541.1 or WP_048710072.1 or WP_048710477.1 or WP_053085814.1

20. Murein lytic transglycosylase (murein3p3p) (periplasm) (MLTGY3pp)
   Two linked disacharide tripeptide murein units (uncrosslinked, middle of chain) -> 2 N-Acetyl-D-glucosamine(anhydrous)N-Acetylmuramyl-tripeptide  (periplasm)
   Genes: WP_004253079.1 or WP_038011391.1 or WP_048703898.1 or WP_048707781.1 or WP_048708713.1 or WP_048709998.1 or WP_048710089.1

21. N-Acetyl-D-glucosamine(anhydrous)N-Acetylmuramyl-tripeptide amidase (periplasm) (AGM3PApp)
   N-Acetyl-D-glucosamine(anhydrous)N-Acetylmuramyl-tripeptide + H2O -> L-alanine-D-glutamate-meso-2,6-diaminoheptanedioate + N-Acetyl-D-glucosamine(anhydrous)N-Acetylmuramic acid  (periplasm)
   Genes: WP_048704253.1 or WP_048708992.1

22. Tripeptide (LalaDgluMdap) transport via ABC system (periplasm) (3PEPTabcpp)
   ATP [cytosol] + H2O [cytosol] + L-alanine-D-glutamate-meso-2,6-diaminoheptanedioate [periplasm] -> L-alanine-D-glutamate-meso-2,6-diaminoheptanedioate [cytosol] + ADP [cytosol] + H+ [cytosol] + Phosphate [cytosol]

23. UDP-N-acetylmuramate:L-alanyl-gamma-D-glutamyl-meso-diaminopimelate ligase (UM3PL)
   L-alanine-D-glutamate-meso-2,6-diaminoheptanedioate + ATP + UDP-N-acetylmuramate -> ADP + H+ + Phosphate + UDP-N-acetylmuramoyl-L-alanyl-D-gamma-glutamyl-meso-2,6-diaminopimelate  (cytosol)
   Genes: WP_048708357.1

24. GlcNAc-anhMurNAc tripeptide transport in via proton symport (periplasm) (AGM3Pt2pp)
   N-Acetyl-D-glucosamine(anhydrous)N-Acetylmuramyl-tripeptide [periplasm] + H+ [periplasm] -> N-Acetyl-D-glucosamine(anhydrous)N-Acetylmuramyl-tripeptide [cytosol] + H+ [cytosol]
   Genes: WP_004257567.1

25. N-Acetyl-D-glucosamine(anhydrous)N-Acetylmuramyl-tripeptide amidase (AGM3PA)
   N-Acetyl-D-glucosamine(anhydrous)N-Acetylmuramyl-tripeptide + H2O -> L-alanine-D-glutamate-meso-2,6-diaminoheptanedioate + N-Acetyl-D-glucosamine(anhydrous)N-Acetylmuramic acid  (cytosol)
   Genes: WP_048710025.1

26. N-Acetyl-D-glucosamine(anhydrous)N-Acetylmuramyl-tripeptide beta -1,4-N-acetylglucosaminidase (AGM3PH)
   N-Acetyl-D-glucosamine(anhydrous)N-Acetylmuramyl-tripeptide + H2O -> N-Acetyl-D-glucosamine + 1,6-anhydrous-N-Acetylmuramyl-tripeptide  (cytosol)
   Genes: WP_048703056.1

27. Anhydrous-N-Acetylmuramyl-tripeptide amidase (AM3PA)
   1,6-anhydrous-N-Acetylmuramyl-tripeptide + H2O -> L-alanine-D-glutamate-meso-2,6-diaminoheptanedioate + 1,6-anhydrous-N-Acetylmuramate  (cytosol)
   Genes: WP_048710025.1

28. Murein L,D-endopeptidase (murein5px3p) (periplasm) (MLDEP2pp)
   H2O + Two disacharide linked murein units, pentapeptide corsslinked tripeptide (A2pm->A2pm) (middle of chain) -> Two linked disacharide pentapeptide and tripeptide murein units (uncrosslinked, middle of chain)  (periplasm)
   Genes: WP_004261546.1 or WP_048706459.1 or WP_048707211.1 or WP_048708541.1 or WP_048710072.1 or WP_048710477.1 or WP_053085814.1

29. Murein lytic transglycosylase (murein4p3p) (periplasm) (MLTGY2pp)
   Two linked disacharide tetrapeptide and tripeptide murein units (uncrosslinked, middle of chain) -> N-Acetyl-D-glucosamine(anhydrous)N-Acetylmuramyl-tripeptide + N-Acetyl-D-glucosamine(anhydrous)N-Acetylmuramyl-tetrapeptide  (periplasm)
   Genes: WP_004253079.1 or WP_038011391.1 or WP_048703898.1 or WP_048707781.1 or WP_048708713.1 or WP_048709998.1 or WP_048710089.1